MapMan bin: RNA processing > pre-mRNA splicing > spliceosome-associated non-snRNP factor activities > splicing factor (SLU7)
Species: Zea mays
Database: MapMan bin assignment (PLAZA 5.0)
Identifier: 16.2.6.9
Parent bin: RNA processing > pre-mRNA splicing > spliceosome-associated non-snRNP factor activities

Genes assigned to this bin (2):
- LOC100502246 (uncharacterized LOC100502246)
- LOC103629005 (pre-mRNA-splicing factor SLU7)
